EMBL GEMs Streptomyces viridochromogenes DSM 40736, a genome-scale metabolic model of Streptomyces viridochromogenes DSM 40736: subsystems with one or two reactions
The model file names no subsystems; reactions are grouped by the subsystem or pathway that their identifiers have in BiGG, VMH, KEGG or MetaCyc, so a group may be only a fragment of its pathway.

- ATP + 2 H+ + 2-Dehydro-D-gluconate -> ADP + 6-Phospho-2-dehydro-D-gluconate in the cytosol. Dehydrogluconokinase (EC 2.7.1.13), encoded by WP_039933565.1.
- NADPH + 6-Phospho-2-dehydro-D-gluconate <-> 6-Phospho-D-gluconate + 2 H+ + NADP+ in the cytosol. Phosphogluconate 2 dehydrogenase (EC 1.1.1.43), encoded by WP_003988193.1.
Subsystem: Glycolysis

- CoA + 3-Oxoadipyl-CoA -> Acetyl-CoA + Succinyl-CoA in the cytosol. 3-oxoadipyl-CoA thiolase (EC 2.3.1.174), encoded by WP_003989888.1 or WP_003994323.1.
Subsystem: Benzoate degradation

- 4-Aminobutanal + H2O + NADP+ -> 4-Aminobutanoate + 2 H+ + NADPH in the cytosol. 4-Aminobutyraldehyde:NAD+ oxidoreductase (EC 1.2.1.3), encoded by WP_003988430.1.
Subsystem: Urea cycle and metabolism of amino groups

- N-Acetyl-D-glucosamine 6-phosphate <-> N-Acetyl-D-glucosamine 1-phosphate in the cytosol. Phosphoacetylglucosamine mutase (EC 5.4.2.3), encoded by WP_003992382.1.
Subsystem: Aminosugars metabolism

- Acyl carrier protein + H2O -> Apoprotein + H+ + Pantetheine 4'-phosphate in the cytosol. [acyl-carrier-protein] phosphodiesterase (EC 3.1.4.14), encoded by WP_003991239.1.
Subsystem: Vitamins & Cofactor Biosynthesis

- DAMP + DATP <-> 2 DADP in the cytosol. Adenylate kinase (d form), encoded by WP_003992373.1.
- ATP + H+ + Sulfate -> Adenosine 5'-phosphosulfate + Diphosphate in the cytosol. Sulfate adenylyltransferase (EC 2.7.7.4), encoded by WP_003993838.1 and WP_003993839.1.
Subsystem: Nucleotides

- Adenosine + GTP -> AMP + GDP + H+ in the cytosol. Adenosine kinase, encoded by WP_039932308.1.
- Adenosine + DGTP -> AMP + DGDP + H+ in the cytosol. Adenosine kinase, encoded by WP_039932308.1.
Subsystem: Purine synthesis

- Acetamide [extracellular space] <-> Acetamide [cytosol]. Acetamide transport, extracellular, no gene assigned.
Subsystem: Transport of unknown mechanism

- 5-amino-1-(5-phospho-D-ribosyl)imidazole + H2O -> 4-Amino-5-hydroxymethyl-2-methylpyrimidine + Glycolaldehyde + 0.5 O2 + Phosphate in the cytosol. 4 amino 5 hydroxymethyl 2 methylpyrimidine synthetase, encoded by WP_003991461.1.
- Dethiobiotin + 2 Sulfur -> Biotin + H+ + Hydrogen sulfide in the cytosol. Biotin synthase (EC 2.8.1.6), encoded by WP_003988721.1.
Subsystem: Coenzymes and prosthetic groups

- 5-amino-1-(5-phospho-D-ribosyl)imidazole + CO2 <-> 5-amino-1-(5-phospho-D-ribosyl)imidazole-4-carboxylate + H+ in the cytosol. Phosphoribosylaminoimidazole carboxylase (EC 4.1.1.21), encoded by (WP_003990673.1 and WP_086025162.1) or (WP_039932806.1 and WP_086025162.1).
Subsystem: IMP Biosynthesis

- Allantoin [extracellular space] + H+ [extracellular space] <-> Allantoin [cytosol] + H+ [cytosol]. Allantoin transport in via proton symport, encoded by WP_039932224.1 or WP_039934078.1.
- ATP + IDP -> ADP + ITP in the cytosol. Nucleoside diphosphate kinase  ATPIDP (EC 2.7.4.6), encoded by WP_003990226.1.
Subsystem: Purine metabolism

- 2-Demethylmenaquinone 8 + S-Adenosyl-L-methionine + H+ -> S-Adenosyl-L-homocysteine + Menaquinol 8 in the cytosol. S-adenosylmethione:2-demthylmenaquinone methyltransferase (menaquinone 8), encoded by WP_078506900.1.
Subsystem: Ubiquinone Biosynthesis

- Betaine aldehyde + H2O + NAD+ -> Glycine betaine + 2 H+ + NADH in the cytosol. Betaine-aldehyde dehydrogenase (EC 1.2.1.8), encoded by WP_003993748.1 or WP_003994852.1.
- Glycine + H+ + Lipoylprotein -> CO2 + S Aminomethyldihydrolipoylprotein in the cytosol. Glycine-cleavage complex (EC 1.4.4.2), encoded by WP_003988847.1.
Subsystem: Glycine, serine and threonine metabolism

- Betaine aldehyde + H2O + NADP+ -> Glycine betaine + 2 H+ + NADPH in the cytosol. Betaine-aldehyde dehydrogenase (EC 1.2.1.8), encoded by WP_003993748.1 or WP_003994852.1.
- H2O + Choline sulfate -> Choline + H+ + Sulfate in the cytosol. CHOLINE-SULFATASE-RXN (EC 3.1.6.6), encoded by WP_003993084.1.
Subsystem: Alternate Carbon and Nitrogen source, Amines and Polyamines Metabolism

- ATP [cytosol] + H2O [cytosol] + Choline sulfate [periplasm] -> ADP [cytosol] + H+ [cytosol] + Phosphate [cytosol] + Choline sulfate [cytosol]. Choline sulfate ABC transporter, no gene assigned.
Subsystem: Transport, ABC system

- 2-Dehydro-3-deoxy-D-gluconate [extracellular space] + H+ [extracellular space] <-> 2-Dehydro-3-deoxy-D-gluconate [cytosol] + H+ [cytosol]. 2-dehydro-3-deoxy-D-gluconate transport via proton symport, reversible, no gene assigned.
- H+ [extracellular space] + D-Sorbitol [extracellular space] -> H+ [cytosol] + D-Sorbitol [cytosol]. D sorbitol transport in via proton symport, no gene assigned.
Subsystem: Secondary transporters

- Dihydroneopterin -> Glycolaldehyde + 2 Amino 4 hydroxy 6 hydroxymethyl 7 8 dihydropteridine in the cytosol. Dihydroneopterin aldolase, no gene assigned.
- Chorismate + Ammonium -> 4-amino-4-deoxychorismate + H2O in the cytosol. PABB (EC 2.6.1.85), no gene assigned.
Subsystem: Folate biosynthesis

- (S)-Dihydroorotate + Menaquinone 6 <-> Orotate + Menaquinol 6 in the cytosol. DHORD3 (EC 1.3.3.1), encoded by WP_003988948.1.
Subsystem: UTP/CTP de novo Synthesis

- CoA + 2 H2O + 1,2-Dihydroxy-1,2-dihydrophenylacetyl-CoA -> (3S)-3-Hydroxyadipyl-CoA + Acetyl-CoA + H+ + H2 in the cytosol. 1,2-Dihydroxy-1,2-dihydrophenylacetyl-CoA Hydratase/Isomerase/Ketothiolase complex, encoded by WP_003994260.1 and WP_003994323.1 and WP_039935141.1.
Subsystem: Phenylacetyl-CoA pathway

- GTP + 3 H2O -> Formate + 2 H+ + Diphosphate + 2 5 Diamino 6 hydroxy 4 5 phosphoribosylamino pyrimidine in the cytosol. GTP cyclohydrolase II, encoded by WP_003988916.1 or WP_039933047.1.
- H+ + H2O + 2 5 Diamino 6 hydroxy 4 5 phosphoribosylamino pyrimidine -> 5-Amino-6-(5'-phosphoribosylamino)uracil + Ammonium in the cytosol. Diaminohydroxyphosphoribosylaminopyrimidine deaminase, no gene assigned.
Subsystem: Riboflavin metabolism

- 124 H2O + Celluose (n=500 repeating units, beta-1,4 glc) -> 125 Cellulose (n=4 repeating units) in the extracellular space. Endoglucanase (beta-1,4 glc) (extracellular), encoded by WP_039933787.1.
Subsystem: Cellulose Metabolism

- Formate + NAD+ -> CO2 + NADH in the cytosol. Formate dehydrogenase (EC 1.2.1.2), encoded by WP_003989538.1 and WP_003994171.1.
Subsystem: Methane metabolism

- CO2 + H+ + Ferredoxin (reduced form 4:2) -> Formate + Ferredoxin (oxidized form 4:2) in the cytosol. Formate Dehydrogenase(Ferredoxin dependent), encoded by WP_003989198.1 or WP_003994174.1.
Subsystem: Wood Ljungadhl Pathway

- 2 Flavodoxin semi oxidized + NADPH -> 2 Flavodoxin reduced + H+ + NADP+ in the cytosol. Flavodoxin reductase (NADPH), no gene assigned.
Subsystem: Iron uptake and metabolism

- H+ + NADP+ + 2 Reduced ferredoxin <-> NADPH + 2 Oxidized ferredoxin in the cytosol. Ferredoxin---NADP+ reductase (EC 1.18.1.2), no gene assigned.
Subsystem: Photosynthesis

- NADP+ + Reduced ferredoxin <-> H+ + NADPH + Oxidized ferredoxin in the cytosol. FRDO (EC 1.18.1.2), encoded by WP_003992290.1 and WP_003992291.1.
- D-Lactate + Menaquinone 6 -> Pyruvate + Menaquinol 6 in the cytosol. LDH D1, encoded by WP_003988143.1.
Subsystem: Respiratory chain

- 5,6,7,8-Tetrahydrofolate + S Aminomethyldihydrolipoylprotein -> 5,10-Methylenetetrahydrofolate + Ammonium + Dihydrolipolprotein in the cytosol. Glycine cleavage complex (EC 2.1.2.10), encoded by WP_003993101.1.
Subsystem: One carbon pool by folate

- D-Glucarate [extracellular space] + H+ [extracellular space] <-> D-Glucarate [cytosol] + H+ [cytosol]. D-glucarate transport via proton symport, reversible, encoded by WP_003991593.1.
- 3-(3-hydroxy-phenyl)propionate [extracellular space] + H+ [extracellular space] <-> 3-(3-hydroxy-phenyl)propionate [cytosol] + H+ [cytosol]. 3-(3-hydroxyphenyl)propionate transport via proton symport, reversible, encoded by WP_086025085.1.
Subsystem: Putative Transporters

- 2 Reduced glutathione + Hydrogen peroxide -> Oxidized glutathione + 2 H2O in the cytosol. Glutathione peridoxase (EC 1.11.1.9), encoded by WP_003990966.1.
- ATP + 2 H2O + 5-Oxoproline -> ADP + L-Glutamate + H+ + Phosphate in the cytosol. 5-Oxoproline amidohydrolase (ATP-hydrolysing) (ir) (EC 3.5.2.9), encoded by WP_003988869.1.
Subsystem: Glutathione metabolism

- Hydroxymethylglutaryl CoA -> Acetoacetate + Acetyl-CoA in the cytosol. Hydroxymethylglutaryl-CoA lyase (EC 4.1.3.4), encoded by WP_003990426.1.
Subsystem: Terpenoid backbone biosynthesis

- Potassium [cytosol] + H+ [extracellular space] -> H+ [cytosol] + Potassium [extracellular space]. Potassium transport out via proton antiport, encoded by WP_003993422.1 or WP_003994845.1.
- Nitrite [cytosol] -> Nitrite [extracellular space]. Nitrite transport, extracellular, encoded by WP_003990605.1.
Subsystem: Channel-type facilitator

- H2O + Laminaribiose -> 2 D-Glucose in the cytosol. Laminaribiase, encoded by WP_039932429.1 or WP_039933508.1.
- 14 H2O + Laminarin (n=30 repeat units, beta -1,3 glc) -> 15 Laminaribiose in the extracellular space. Laminarinase (extracellular), encoded by WP_003994249.1.
Subsystem: Laminarine Metabolism

- ATP [cytosol] + H2O [cytosol] + L-Lysine [extracellular space] -> ADP [cytosol] + H+ [cytosol] + L-Lysine [cytosol] + Phosphate [cytosol]. L-lysine transport via ABC system (EC 3.6.3.21), encoded by WP_003993750.1.
- ATP [cytosol] + H2O [cytosol] + Raffinose [extracellular space] -> ADP [cytosol] + H+ [cytosol] + Phosphate [cytosol] + Raffinose [cytosol]. Raffinose transport via ABC system (import), no gene assigned.
Subsystem: ATP-driven transport

- D-Glucose 6-phosphate -> 1D-myo-Inositol 1-phosphate in the cytosol. Myo Inositol 1 phosphate synthase (EC 5.5.1.4), encoded by WP_003991493.1 or WP_003994186.1.
Subsystem: Inositol phosphate metabolism

- CoA + NAD+ + Propanal <-> H+ + NADH + Propanoyl-CoA in the cytosol. Methylmalonate-semialdehyde dehydrogenase (propanol) (EC 1.2.1.87), encoded by WP_039934191.1.
Subsystem: 1 2 Propanediol Catabolism

- CoA + Malonate semialdehyde + NAD+ -> Acetyl-CoA + CO2 + NADH in the cytosol. Methylmalonate-semialdehyde dehydrogenase (malonic semialdehyde) (EC 1.2.1.27), encoded by WP_003990366.1 or WP_039934191.1.
Subsystem: Inositol Metabolism

- Maltoheptaose -> Maltooligosyltrehalose in the cytosol. MOTS, encoded by WP_039935542.1.
- H2O + Maltooligosyltrehalose -> Maltopentaose + Trehalose in the cytosol. MOTH, encoded by WP_003993807.1.
Subsystem: Sugar Metabolism

- 3 H+ [cytosol] + NADH [cytosol] + Ubiquinone [cytosol] -> NAD+ [cytosol] + 2 H+ [extracellular space] + Ubiquinol [cytosol]. NADH dehydrogenase, encoded by WP_003994173.1.
Subsystem: Energy Metabolism

- ATP + Deamino-NAD+ + L-Glutamine + H2O -> AMP + L-Glutamate + H+ + NAD+ + Diphosphate in the cytosol. Nicotinate-mononucleotide adenylyltransferase (EC 6.3.5.1), encoded by WP_003989777.1.
Subsystem: NAD Metabolism

- H+ + Nicotinate + 5-Phospho-alpha-D-ribose 1-diphosphate -> Nicotinate D-ribonucleotide + Diphosphate in the cytosol. NAPRTase (EC 2.4.2.11), encoded by WP_039932739.1.
Subsystem: Nicotinate and nicotinamide metabolism

- H+ + Ammonia <-> Ammonium in the cytosol. Ammomnium proton dissociation, spontaneous (no gene).
Subsystem: Other

- ATP + H2O -> ADP + H+ + Phosphate in the cytosol. Nucleoside-triphosphatase (ATP) (EC 3.6.4.9), encoded by WP_003989123.1 or WP_003992840.1 or WP_003993917.1 or WP_003994149.1.
- ATP + H2O -> ADP + H+ + Phosphate in the cytosol. ATP maintenance requirement (EC 3.6.1.15, 3.6.1.3, 3.6.1.5), spontaneous (no gene).
Subsystem: Biomass and maintenance functions

- Nitrate + Reduced thioredoxin -> H2O + Nitrite + Oxidized thioredoxin in the cytosol. NTRARz, encoded by WP_039933591.1.
Subsystem: Nitrite metabolism

- ATP [cytosol] + H2O [cytosol] + Ornithine [extracellular space] -> ADP [cytosol] + H+ [cytosol] + Ornithine [cytosol] + Phosphate [cytosol]. Ornithine transport via ABC system (EC 3.6.3.21), encoded by WP_003988055.1 and WP_003992896.1 and WP_086025091.1.
Subsystem: ORN transport

- H+ + Pyruvate + Lipoamide -> CO2 + S-Acetyldihydrolipoamide in the cytosol. Pyruvate dehydrogenase (lipoamide) (EC 1.2.4.1), encoded by WP_003988504.1 or (WP_003991574.1 and WP_003991575.1).
- CoA + S-Acetyldihydrolipoamide <-> Acetyl-CoA + Dihydrolipoamide in the cytosol. Pyruvate dehydrogenase (dihydrolipoamide) reversible (EC 2.3.1.12), no gene assigned.
Subsystem: Gluconeogenesis

- H2 + O2 + Phenylacetyl-CoA -> 1,2-Dihydroxy-1,2-dihydrophenylacetyl-CoA in the cytosol. Phenylacetyl-CoA oxygenase/reductase, encoded by WP_003988148.1 and WP_003988149.1 and WP_003988150.1 and WP_039931819.1 and WP_039934651.1.
Subsystem: Phenylalanine metabolism

- ATP + Diphosphate -> ADP + Inorganic triphosphate in the cytosol. Polyphosphate kinase, encoded by WP_052310278.1 or WP_086025167.1.
- ATP + Phosphate -> ADP + Diphosphate in the cytosol. Polyphosphate kinase, encoded by WP_052310278.1.
Subsystem: Respiration

- D-4'-Phosphopantothenate + ATP + L-Cysteine -> N-((R)-4-Phosphopantothenoyl)-L-cysteine + AMP + H+ + Diphosphate in the cytosol. 4'-Phosphopantothenate:L-cysteine ligase (EC 6.3.2.5), encoded by WP_039934836.1.
Subsystem: CoA Biosynthesis

- O2 + Pyridoxine -> Hydrogen peroxide + Pyridoxal in the cytosol. Pyridoxine oxidase (EC 1.4.3.5), encoded by WP_003991018.1 or WP_003991067.1.
Subsystem: Vitamin B6 metabolism

- 2 Hydrogen peroxide + Pyridoxamine -> 2 H2O + Ammonium + 0.5 O2 + Pyridoxal in the cytosol. Pyridoxal oxidase (EC 1.4.3.5), encoded by WP_003991067.1.
Subsystem: Pyridoxine Metabolism

- H2O + Raffinose -> D-Fructose + Melibiose in the cytosol. Raffinose hydrolyzing enzyme (EC 3.2.1.26), encoded by WP_003987834.1.
Subsystem: Raffinose Metabolism

- H2O + Raffinose -> D-Fructose + Melibiose in the periplasm. Raffinose hydrolase (EC 3.2.1.26), no gene assigned.
Subsystem: Alternate Carbon source

- Fe2+ + Sirohydrochlorin 2 -> 2 H+ + Siroheme in the cytosol. SHCHF2, encoded by WP_003989025.1.
Subsystem: Cofactor Metabolism

- D-Fructose 6-phosphate + UDPglucose -> H+ + Sucrose 6-phosphate + UDP in the cytosol. Sucrose phosphate synthase (EC 2.4.1.14), no gene assigned.
Subsystem: Glycogen and sucrose metabolism

- Pyruvate + L-Serine <-> L-Alanine + Hydroxypyruvate in the cytosol. Serine-pyruvate aminotransferase (EC 2.6.1.51), encoded by WP_039932170.1.
Subsystem: Alanine, aspartate and glutamate metabolism

- H+ + NADPH + Succinyl-CoA <-> CoA + NADP+ + Succinic semialdehyde in the cytosol. Succinyl-coA reductase (NADPH) (EC 1.2.1.76), encoded by WP_003988142.1.
Subsystem: Oxidoreduction of electron transfer metabolites

- DTDP-L-rhamnose + NADP+ <-> DTDP-4-dehydro-6-deoxy-L-mannose + H+ + NADPH in the cytosol. DTDP-4-dehydrorhamnose reductase (EC 1.1.1.133), no gene assigned.
Subsystem: Lipopolysaccharide biosynthesis

- Hydrogen peroxide + Reduced thioredoxin -> 2 H2O + Oxidized thioredoxin in the cytosol. Hydrogen peroxide reductase (thioredoxin) (EC 1.11.1.16), encoded by WP_003990966.1 or (WP_003990539.1 and WP_003991504.1) or (WP_003990539.1 and WP_003993042.1) or (WP_003990539.1 and WP_003994648.1) or (WP_003990539.1 and WP_003995179.1).
Subsystem: Cofactor and Prosthetic Group Metabolism

- 2-Oxoglutarate + L-Tryptophan <-> L-Glutamate + Indolepyruvate in the cytosol. Tryptophan transaminase (EC 2.6.1.27), encoded by WP_003988156.1 or WP_003988893.1 or WP_003992073.1 or WP_039934103.1.
Subsystem: Tryptophan metabolism